# Bartonella quintana RM-11

Carbohydrate-active enzymes of this genome, by CAZy family (locus or protein name [GenBank protein]).
Taxonomy ID: 1225179
Lineage: cellular organisms; Bacteria; Pseudomonadati; Pseudomonadota; Alphaproteobacteria; Hyphomicrobiales; Bartonellaceae; Bartonella; Bartonella quintana
Glycoside Hydrolases (GH) in 12 proteins; GlycosylTransferases (GT) in 9 proteins; Carbohydrate Esterases (CE) in 1 proteins; Carbohydrate-Binding Modules (CBM) in 2 proteins

GH3
  RM11_0456 (fragment) [AFR26194.1]
  RM11_0457 (fragment) [AFR26195.1]
GH23
  RM11_0401 [AFR26139.1]
  RM11_0850 [AFR26567.1]
GH24
  RM11_0249 [AFR25992.1]
  RM11_1063 [AFR26762.1]
GH103
  RM11_0153 [AFR25896.1]
GHnc
  RM11_0068 [AFR25816.1]
  RM11_1147 [AFR26845.1]
  RM11_0585 [AFR26316.1]
GT4
  RM11_0878 [AFR26594.1]
GT19
  RM11_0653 [AFR26380.1]
GT28
  RM11_0841 [AFR26558.1]
GT30
  RM11_0242 [AFR25985.1]
GT32
  RM11_0487 [AFR26225.1]
GT51
  RM11_0374 [AFR26113.1]
  RM11_0565 [AFR26296.1]
GT84+GH189+GH94
  RM11_0081 [AFR25829.1]
GT119
  RM11_0842 [AFR26559.1]
CE11
  RM11_0834 [AFR26551.1]
CBM50
  RM11_0055 [AFR25803.1]
  RM11_0463 [AFR26201.1]